EIF5A hypusination in Hanseniaspora opuntiae

Class: Protein modification. Proteins placed by automatic annotation (unreviewed entries).

Member: deoxyhypusine monooxygenase (EC 1.14.99.29). Genes: LIA1 (AWRI3578_g890, A0A1E5RT08)
  [eIF5A protein]-deoxyhypusine + AH2 + O2 = [eIF5A protein]-hypusine + A + H2O [RHEA:14101]
